MapMan bin: Cell cycle organisation > organellar DNA replication > RNA primer removal > plastidial RNA exonuclease
Species: Vanilla planifolia
Database: MapMan bin assignment (PLAZA 5.0)
Identifier: 13.5.6.1
Parent bin: Cell cycle organisation > organellar DNA replication > RNA primer removal

Genes assigned to this bin (2):
- HPP92_000081
- HPP92_000088
